Organism: Sclerotinia trifoliorum. Proteins placed by automatic annotation (unreviewed entries).

Sub-pathway: D-glucuronate from myo-inositol
Step 1 of 1: inositol oxygenase (EC 1.13.99.1). Genes: SCLTRI_LOCUS1353 (A0A8H2VMX9)
  myo-inositol + O2 = D-glucuronate + H2O + H(+) [RHEA:23696]

Pathway: myo-inositol degradation into D-glucuronate (polyol metabolism) in Sclerotinia trifoliorum.
